Organism: Allochromatium palmeri. Proteins placed by automatic annotation (unreviewed entries).

Sub-pathway: pyridoxine 5'-phosphate from D-erythrose 4-phosphate
Step 3 of 5: phosphoserine transaminase (EC 2.6.1.52). Genes: serC (GJ668_02750, A0A6N8E8Y0), serC (GJ668_06000, A0A6N8ECN4)
  O-phospho-L-serine + 2-oxoglutarate = 3-phosphooxypyruvate + L-glutamate [RHEA:14329]
  4-(phosphooxy)-L-threonine + 2-oxoglutarate = (R)-3-hydroxy-2-oxo-4-phosphooxybutanoate + L-glutamate [RHEA:16573]
Step 4 of 5: 4-hydroxythreonine-4-phosphate dehydrogenase (EC 1.1.1.262). Genes: pdxA (GJ668_11085, A0A6N8EDF3)
  4-(phosphooxy)-L-threonine + NAD(+) = 3-amino-2-oxopropyl phosphate + CO2 + NADH [RHEA:32275]
Step 5 of 5: pyridoxine 5'-phosphate synthase (EC 2.6.99.2). Genes: pdxJ (GJ668_11640, A0A6N8EC02)
  3-amino-2-oxopropyl phosphate + 1-deoxy-D-xylulose 5-phosphate = pyridoxine 5'-phosphate + phosphate + 2 H2O + H(+) [RHEA:15265]

Pathway: pyridoxine 5'-phosphate biosynthesis (cofactor biosynthesis) in Allochromatium palmeri.
